MapMan bin: External stimuli response > virus > tobamovirus multiplication > replication host factor (TOM1)
Species: Erigeron canadensis
Database: MapMan bin assignment (PLAZA 5.0)
Identifier: 26.11.2.1
Parent bin: External stimuli response > virus > tobamovirus multiplication

Genes assigned to this bin (5):
- ECA233G5098
- ECA234G4474
- ECA236G1468
- ECA240G1016
- ECA246G2851
